Valine, leucine, and isoleucine metabolism in Corynebacteriumruchotii ATCC 14266
Subsystem of AGORA2 Corynebacteriumruchotii ATCC 14266, a genome-scale metabolic model of Corynebacteriumruchotii ATCC 14266, version 2.01. It holds 26 reactions and 14 genes.
Reactions are grouped by the subsystem they have in other AGORA2 strains.

reaction | equation | compartment | EC | gene rule | PMID
23DHMPO: (R)-2,3-Dihydroxy-3-methylpentanoate:NADP+ oxidoreductase | (R)-2,3-Dihydroxy-3-methylpentanoate + Nicotinamide adenine dinucleotide phosphate <=> (R)-3-Hydroxy-3-methyl-2-oxopentanoate + proton + Nicotinamide adenine dinucleotide phosphate - reduced | cytoplasm | 1.1.1.86 | HMPREF0299_RS10700 | -
2AHBUTI: (S)-2-Aceto-2-hydroxybutanoate isomerase | (S)-2-Aceto-2-hydroxybutanoate <=> (R)-3-Hydroxy-3-methyl-2-oxopentanoate | cytoplasm | 1.1.1.86, 5.4.99.3 | HMPREF0299_RS10700 | -
3HBCOAHL: 3-hydroxyisobutyryl-CoA hydrolase | (S)-3-Hydroxyisobutyryl-CoA + Water => 3-hydroxy-2-methylpropanoate + Coenzyme A + proton | cytoplasm | 3.1.2.4 | HMPREF0299_RS12100 | -
3MEBCOADH: 3-methylbutanoyl-CoA:enzyme N6-(dihydrolipoyl)lysine | dihydrolipoamide + Isovaleryl-CoA <=> S-(2-Methylbutanoyl)-dihydrolipoamide + Coenzyme A | cytoplasm | 2.3.1.168 | HMPREF0299_RS07770 | -
2MEBCOADH: (S)-2-methylbutanoyl-CoA:enzyme N6-(dihydrolipoyl)lysine S-(2-methylbutanoyl)transferase | 2-methylbutanoyl-CoA(4-) + dihydrolipoamide <=> S-(2-Methylbutanoyl)-dihydrolipoamide + Coenzyme A | cytoplasm | 2.3.1.168 | HMPREF0299_RS07770 | -
ACOADH2: acyl-CoA dehydrogenase (Isobutiryl-CoA) | 2 isobutyryl-CoA(4-) + O2 => 2 2-Methylprop-2-enoyl-CoA + 2 Water | cytoplasm | 1.3.8.1 | HMPREF0299_RS01680 | -
DHAD1: dihydroxy-acid dehydratase (2,3-dihydroxy-3-methylbutanoate) | (R)-2,3-Dihydroxy-3-methylbutanoate => 3-methyl-2-oxobutanoate + Water | cytoplasm | 4.2.1.9 | HMPREF0299_RS10725 | -
3MOBS: 3-methyl-2-oxobutanoate synthase | 3-Carboxy-3-hydroxy-4-methylpentanoate + Coenzyme A + proton <=> 3-methyl-2-oxobutanoate + Acetyl-CoA + Water | cytoplasm | 2.3.3.13, 4.1.3.12 | HMPREF0299_RS00570 | -
VALTA: Valine Transaminase | 2-Oxoglutarate + L-valine <=> 3-methyl-2-oxobutanoate + L-glutamate | cytoplasm | 2.6.1.42, 2.6.1.6 | HMPREF0299_RS07755 | -
VPAMTr: Valine-pyruvate aminotransferase, reversible | Pyruvate + L-valine <=> 3-methyl-2-oxobutanoate + L-alanine | cytoplasm | 2.6.1.66 | HMPREF0299_RS04700 | -
ILETA: Isoleucine Transaminase | 2-Oxoglutarate + L-isoleucine <=> 3-methyl-2-oxopentanoate + L-glutamate | cytoplasm | 2.6.1.42 | HMPREF0299_RS07755 | -
OIVD3: 2-oxoisovalerate dehydrogenase (acylating; 3-methyl-2-oxopentanoate) | 3-methyl-2-oxopentanoate + Coenzyme A + Nicotinamide adenine dinucleotide => 2-methylbutanoyl-CoA(4-) + Carbon dioxide + Nicotinamide adenine dinucleotide - reduced | cytoplasm | 1.2.1.25 | - | -
ACOAD20: (S)-2-methylbutanoyl-CoA:oxygen 2,3-oxidoreductase | 2 2-methylbutanoyl-CoA(4-) + O2 => 2 2-methylcrotonoyl-CoA(4-) + 2 Water | cytoplasm | 1.3.8.1 | HMPREF0299_RS01680 | -
LEUTA: Leucine Transaminase | 2-Oxoglutarate + L-leucine <=> 4-methyl-2-oxopentanoate + L-glutamate | cytoplasm | 2.6.1.42, 2.6.1.6, 2.6.1.67 | HMPREF0299_RS07755 | -
DHAD2: Dihydroxy-acid dehydratase (2,3-dihydroxy-3-methylpentanoate) | (R)-2,3-Dihydroxy-3-methylpentanoate => 3-methyl-2-oxopentanoate + Water | cytoplasm | 4.2.1.9 | HMPREF0299_RS10725 | -
DHLCOALT: 2-methylpropanoyl-coa[c]:enzyme N6-(dihydrolipoyl)lysine | dihydrolipoamide + isobutyryl-CoA(4-) <=> S-(2-Methylpropanoyl)-dihydrolipoamide + Coenzyme A | cytoplasm | 2.3.1.168 | HMPREF0299_RS07770 | -
IPMDr: 3-isopropylmalate dehydrogenase (EC 1.1.1.85) | 3-Carboxy-2-hydroxy-4-methylpentanoate + Nicotinamide adenine dinucleotide <=> 3-Carboxy-4-methyl-2-oxopentanoate + proton + Nicotinamide adenine dinucleotide - reduced | cytoplasm | 1.1.1.85 | HMPREF0299_RS10655 | -
IPPMIa: 3-isopropylmalate dehydratase | 3-Carboxy-2-hydroxy-4-methylpentanoate <=> 2-Isopropylmaleate + Water | cytoplasm | 4.2.1.33 | HMPREF0299_RS10565 or HMPREF0299_RS10570 or (HMPREF0299_RS10570 and HMPREF0299_RS10565) | -
IPPMIb: 2-isopropylmalate hydratase | 2-Isopropylmaleate + Water <=> 3-Carboxy-3-hydroxy-4-methylpentanoate | cytoplasm | 4.2.1.33 | HMPREF0299_RS10565 or HMPREF0299_RS10570 or (HMPREF0299_RS10570 and HMPREF0299_RS10565) | -
KARA1: ketol-acid reductoisomerase (2,3-dihydroxy-3-methylbutanoate) | (R)-2,3-Dihydroxy-3-methylbutanoate + Nicotinamide adenine dinucleotide phosphate <=> (S)-2-Acetolactate + proton + Nicotinamide adenine dinucleotide phosphate - reduced | cytoplasm | 1.1.1.86 | HMPREF0299_RS10700 | -
ACLS_b: 2-Acetolactate pyruvate-lyase (carboxylating) | (S)-2-Acetolactate + Thiamine diphosphate <=> Hydroxy ethyl Thiamin diphosphate + Pyruvate | cytoplasm | 2.2.1.6 | HMPREF0299_RS10705 and HMPREF0299_RS10710 | -
ACHBPL: (S)-2-Aceto-2-hydroxybutanoate pyruvate-lyase (carboxylating) | 2-Oxobutanoate + Hydroxy ethyl Thiamin diphosphate <=> (S)-2-Aceto-2-hydroxybutanoate + Thiamine diphosphate | cytoplasm | 2.2.1.6 | HMPREF0299_RS10710 and HMPREF0299_RS10705 | -
ACLS_a: pyruvatethiamin diphosphate acetaldehydetransferase | proton + Pyruvate + Thiamine diphosphate => Carbon dioxide + Hydroxy ethyl Thiamin diphosphate | cytoplasm | 2.2.1.6 | (HMPREF0299_RS10705 and HMPREF0299_RS10710) or HMPREF0299_RS07985 | -
LPAMS: Lipoamide synthase | S-Acetyldihydrolipoamide + Thiamine diphosphate => Hydroxy ethyl Thiamin diphosphate + lipoamide | cytoplasm | 1.2.4.1 | HMPREF0299_RS07985 | -
ALACI: (S)-2-Acetolactate isomerase | (S)-2-Acetolactate <=> 2-Oxo-3-hydroxyisovalerate | cytoplasm | 5.4.99.3, 1.1.1.86 | HMPREF0299_RS10700 | -
KARA3: ketol-acid reductoisomerase (2,3-dihydroxy-3-methylbutanoate) | (R)-2,3-Dihydroxy-3-methylbutanoate + Nicotinamide adenine dinucleotide phosphate <=> 2-Oxo-3-hydroxyisovalerate + proton + Nicotinamide adenine dinucleotide phosphate - reduced | cytoplasm | 1.1.1.86 | HMPREF0299_RS10700 | -